Pathway: Valine, leucine and isoleucine biosynthesis - Paramormyrops kingsleyae
KEGG pathway pki00290
Organism: Paramormyrops kingsleyae (Eukaryotes > Animals > Fishes > other Teleostei)
Projected from a reference pathway through KEGG orthologs, so not all of it need apply to this organism.
Class: Metabolism > Amino acid metabolism

Reactions:
  3-Methyl-2-oxobutanoic acid => L-Valine. L-Valine + 2-Oxoglutarate <=> 3-Methyl-2-oxobutanoic acid + L-Glutamate (R01214, EC 2.6.1.42). Catalysed by branched-chain amino acid aminotransferase: 111836832, bcat1 (111846502).
  (S)-3-Methyl-2-oxopentanoic acid => L-Isoleucine. L-Isoleucine + 2-Oxoglutarate <=> (S)-3-Methyl-2-oxopentanoic acid + L-Glutamate (R02199, EC 2.6.1.42). Catalysed by branched-chain amino acid aminotransferase: 111836832, bcat1.
  L-Threonine => 2-Oxobutanoate. L-Threonine <=> 2-Oxobutanoate + Ammonia (R00996, EC 4.3.1.19). Catalysed by L-serine/L-threonine ammonia-lyase: sds (111850569), sdsl (111851024).
  L-Leucine <=> 4-Methyl-2-oxopentanoate. L-Leucine + 2-Oxoglutarate <=> 4-Methyl-2-oxopentanoate + L-Glutamate (R01090, EC 2.6.1.42). Catalysed by branched-chain amino acid aminotransferase: 111836832, bcat1.
